Membrane Trafficking

Organism: Sus scrofa
Source: Reactome R-SSC-199991; GO: membrane organization (GO:0061024)

Inferred computationally, by protein orthology, from the curated human pathway; names of forms and residue numbers follow that pathway's proteins.

Parent pathway: Vesicle-mediated transport
Child pathways:
- Intra-Golgi and retrograde Golgi-to-ER traffic
- ER to Golgi Anterograde Transport
- Gap junction trafficking and regulation
- trans-Golgi Network Vesicle Budding
- Clathrin-mediated endocytosis
- Endosomal Sorting Complex Required For Transport (ESCRT)
- Rab regulation of trafficking

Evidence (PubMed): 11031247

Genes (sub-pathways included) (489): A0A5G2QCF0, A0A8W4FPV1, A0A8W4FQG7, ACBD3, ACTR10, ACTR1A, ACTR2, ACTR3, ADRB2, AGPAT3, AGTR1, ALS2, ALS2CL, AMPH, ANK1, ANKRD28, AP1B1, AP1G1, AP1G2, AP1M1, AP1M2, AP1S3, AP2A1, AP2A2, AP2B1, AP2M1, AP3B1, AP3S1, AP4B1, AP4E1, AP4M1, APOB, APP, ARCN1, AREG, ARF1, ARF3, ARF4, ARF5, ARF6, ARFGAP1, ARFGAP2, ARFGAP3, ARFIP2, ARFRP1, ARL1, ARPC1A, ARPC2, ARPC3, ARPC5, ARRB1, ARRB2, AVP, AVPR2, BET1, BET1L, BIN1, BLOC1S1, BLOC1S3, BLOC1S4, BLOC1S6, BNIP1, BTC, CBL, CCZ1, CD3D, CD3G, CD4, CD55, CD59, CENPE, CFTR, CHM, CHML, CHMP2A, CHMP2B, CHMP3, CHMP4A, CHMP4B, CHMP4C, CHMP5, CHMP6, CHMP7, CHRM2, CLTA, CLTB, CLTC, CLVS1, CLVS2, CNIH1, CNIH3, COG1, COG2, COG3, COG4, COG5, COG6, COG7, COG8, COL7A1, COPA, COPB1, COPB2, COPE, COPG1, COPG2, COPS2, COPS3, COPS4, COPS5, COPS6, COPS7B, COPS8, COPZ1, COPZ2, CPD, CTSC, CTSZ, CYTH1, CYTH3, CYTH4, DAB2, DCTN1, DCTN2, DCTN3, DCTN4, DCTN5, DCTN6, DENND1A, DENND1B, DENND1C, DENND2A, DENND2B, DENND2C, DENND2D, DENND3, DENND4A, DENND4B, DENND4C, DENND5A, DENND5B, DNAJC6, DNASE2, DNM1, DNM2, DNM3, DTNBP1, DVL2, DYNC1I1, DYNC1I2, DYNC1LI1, DYNC1LI2, DYNLL1, DYNLL2, EGF, EGFR, EPN1, EPN2, EPS15, EPS15L1, EREG, F1SBY7, F5, FCHO1, FCHO2, FNBP1L, FOLR3, FZD4, GABARAP, GABARAPL2, GAK, GAPVD1, GCC1, GCC2, GDI1, GDI2, GGA1, GGA2, GGA3, GJA1, GJA10, GJA3, GJA4, GJA5, GJA8, GJA9, GJB1, GJB2, GJB3, GJB4, GJB5, GJB6, GJB7, GJC1, GJC2, GJD2, GJD4, GNS, GOLGA1, GOLGA2, GOLGB1, GORASP1, GOSR1, GOSR2, GPS1, GRB2, GRIA1, GRK2, GRK3, HBEGF, HGS, HIP1, HIP1R, HPS1, HPS4, HSPA8, IGF2R, IL7R, INS, ITSN1, ITSN2, KDELR1, KDELR2, KDELR3, KIAA0319, KIF11, KIF12, KIF15, KIF16B, KIF18A, KIF18B, KIF19, KIF1A, KIF1B, KIF1C, KIF20A, KIF20B, KIF21A, KIF22, KIF23, KIF26A, KIF26B, KIF27, KIF2A, KIF2B, KIF2C, KIF3A, KIF3B, KIF3C, KIF4A, KIF5A, KIF5B, KIF9, KIFAP3, KIFC1, KIFC2, KLC1, KLC2, KLC3, KLC4, LDLR, LDLRAP1, LMAN1, LMAN1L, LMAN2, LMAN2L, LOC100157453, LOC100521229, LOC100522404, LOC110258919, M6PR, MADD, MAP1LC3B, MCFD2, MIA2, MIA3, MON1A, MON1B, MVB12A, MVB12B, MYO6, NAPA, NAPB, NAPG, NBAS, NECAP1, NECAP2, NEDD8, NSF, OCRL, OPTN, PACSIN1, PACSIN2, PACSIN3, PAFAH1B1, PAFAH1B2, PAFAH1B3, PICALM, PIK3C2A, PIP5K1C, PLA2G4A, PLA2G6, PPP6C, PPP6R1, PPP6R3, PREB, RAB10, RAB11A, RAB11B, RAB12, RAB13, RAB18, RAB27A, RAB27B, RAB30, RAB31, RAB33A, RAB33B, RAB35, RAB36, RAB38, RAB39A, RAB39B, RAB3A, RAB3GAP1, RAB3GAP2, RAB3IL1, RAB3IP, RAB43, RAB4A, RAB5A, RAB5B, RAB7A, RAB7B, RAB8A, RAB8B, RAB9A, RAB9B, RABEP1, RABEPK, RABGEF1, RACGAP1, REPS1, REPS2, RGP1, RIC1, RIN3, RINL, RINT1, RPS27A, SAR1B, SCARB2, SCFD1, SCOC, SEC13, SEC16A, SEC16B, SEC22A, SEC22C, SEC23A, SEC23IP, SEC24A, SEC24B, SEC24C, SEC24D, SEC31A, SEC31B, SERPINA1, SH3GL1, SH3GL2, SH3GL3, SH3KBP1, SLC18A3, SLC2A8, SNAP23, SNAP29, SNAP91, SNAPIN, SNF8, SNX18, SNX2, SNX5, SNX9, SORT1, SPTA1, SPTAN1, SPTB, SPTBN1, SPTBN2, SPTBN4, SPTBN5, SRC, STAM, STAM2, STON1, STON2, STX16, STX17, STX18, STX4, STX5, SYNJ1, SYNJ2, SYS1, SYT1, SYT11, SYT2, SYT8, SYT9, SYTL1, TACR1, TBC1D10A, TBC1D10B, TBC1D10C, TBC1D13, TBC1D14, TBC1D15, TBC1D16, TBC1D17, TBC1D2, TBC1D24, TBC1D25, TBC1D7, TBC1D8B, TF, TFG, TFRC, TGFA, TJP1, TMED10, TMED2, TMED3, TMED7, TMED9, TMEM115, TMF1, TOR1A, TOR1B, TPD52, TPD52L1, TRAPPC10, TRAPPC2, TRAPPC2L, TRAPPC3, TRAPPC4, TRAPPC5, TRAPPC6A, TRAPPC6B, TRAPPC9, TRIP10, TRIP11, TSC1, TSC2, TXNDC5, UBA52, UBAP1, UBC, UBQLN1, UBQLN2, ULK1, USE1, USO1, USP6NL, VAMP2, VAMP3, VAMP4, VAMP8, VPS25, VPS28, VPS36, VPS37A, VPS37B, VPS37C, VPS37D, VPS45, VPS4A, VPS4B, VPS51, VPS52, VPS53, VPS54, VTA1, VTI1A, WASL, WNT5A, YIPF6, YKT6, YWHAE, ZW10